Protoporphyrin-IX biosynthesis in Paenibacillus pini JCM 16418

Class: Porphyrin-containing compound metabolism. Proteins placed by automatic annotation (unreviewed entries).

Sub-pathway: 5-aminolevulinate from L-glutamyl-tRNA(Glu)
Step 1 of 2: glutamyl-tRNA reductase (EC 1.2.1.70). Genes: hemA (JCM16418_4189, W7Z6R7)
  (S)-4-amino-5-oxopentanoate + tRNA(Glu) + NADP(+) = L-glutamyl-tRNA(Glu) + NADPH + H(+) [RHEA:12344]
Step 2 of 2: glutamate-1-semialdehyde 2,1-aminomutase (EC 5.4.3.8). Genes: hemL (JCM16418_4195, W7YGH1), hemL (JCM16418_3795, W7YQ68)
  (S)-4-amino-5-oxopentanoate = 5-aminolevulinate [RHEA:14265]

Sub-pathway: coproporphyrinogen-III from 5-aminolevulinate
Step 1 of 4: porphobilinogen synthase (EC 4.2.1.24). Genes: JCM16418_4194 (W7Z6S2)
  2 5-aminolevulinate = porphobilinogen + 2 H2O + H(+) [RHEA:24064]
Step 4 of 4: uroporphyrinogen decarboxylase (EC 4.1.1.37). Genes: hemE (JCM16418_418, W7YDB5)
  uroporphyrinogen III + 4 H(+) = coproporphyrinogen III + 4 CO2 [RHEA:19865]
